L-lysine degradation via saccharopine pathway in Sphingomonas mucosissima

Class: Amino-acid degradation. Proteins placed by automatic annotation (unreviewed entries).

Sub-pathway: glutaryl-CoA from L-lysine
Step 6 of 6: dihydrolipoyllysine-residue succinyltransferase (EC 2.3.1.61). Genes: sucB (SPMU_28870, A0A245ZFW4)
  N(6)-[(R)-dihydrolipoyl]-L-lysyl-[protein] + succinyl-CoA = N(6)-[(R)-S(8)-succinyldihydrolipoyl]-L-lysyl-[protein] + CoA [RHEA:15213]
